Organism: Punica granatum
Source: MapMan bin assignment (PLAZA 5.0)

Genes assigned to this bin (1):
- PGR102G2401

MapMan bin: Photosynthesis > photophosphorylation > ATP synthase complex > peripheral CF1 subcomplex > subunit delta
Identifier: 1.1.9.2.4
Parent bin: Photosynthesis > photophosphorylation > ATP synthase complex > peripheral CF1 subcomplex
